A KEGG organism pathway
Organism: Paenibacillus tianjinensis (Prokaryotes > Bacteria > Bacilli > Paenibacillus)
The steps and any description are KEGG's general ones. This genome's genes are matched to them by orthology.

[Reactions]
- Chloroacetic acid => Glycolate. Chloroacetic acid + H2O <=> Glycolate + Hydrochloric acid (R05287, EC 3.8.1.2). Catalysed by 2-haloacid dehalogenase: JRJ22_03860.
- 4-Chlorocatechol => 5-Chloro-2-hydroxymuconic semialdehyde. 4-Chlorocatechol + Oxygen <=> 5-Chloro-2-hydroxymuconic semialdehyde (R05406, EC 1.13.11.2). Catalysed by catechol 2,3-dioxygenase: JRJ22_10550.

Name of this pathway: Chlorocyclohexane and chlorobenzene degradation - Paenibacillus tianjinensis
KEGG pathway ptj00361
Class: Metabolism > Xenobiotics biodegradation and metabolism
